UDP-N-acetyl-alpha-D-glucosamine biosynthesis in Cellulomonas triticagri

Class: Nucleotide-sugar biosynthesis. Proteins placed by automatic annotation (unreviewed entries).

Sub-pathway: UDP-N-acetyl-alpha-D-glucosamine from N-acetyl-alpha-D-glucosamine 1-phosphate
Step 1 of 1: UDP-N-acetylglucosamine diphosphorylase (EC 2.7.7.23); glucosamine-1-phosphate N-acetyltransferase (EC 2.3.1.157). Genes: glmU (EBM89_16330, A0A3M2J0Y3)
  N-acetyl-alpha-D-glucosamine 1-phosphate + UTP + H(+) = UDP-N-acetyl-alpha-D-glucosamine + diphosphate [RHEA:13509]
  alpha-D-glucosamine 1-phosphate + acetyl-CoA = N-acetyl-alpha-D-glucosamine 1-phosphate + CoA + H(+) [RHEA:13725]
